Glutamate metabolism in Pseudomonas sagittaria JCM 18195
Subsystem of EMBL GEMs Pseudomonas sagittaria JCM 18195, a genome-scale metabolic model of Pseudomonas sagittaria JCM 18195. It holds 6 reactions and 9 genes.
The model file names no subsystems; reactions are grouped by the subsystem or pathway that their identifiers have in BiGG, VMH, KEGG or MetaCyc, so a group may be only a fragment of its pathway.

- ATP + L-Glutamate + Ammonium -> ADP + L-Glutamine + H+ + Phosphate in the cytosol. Glutamine synthetase (EC 6.3.1.2), encoded by WP_092426916.1 or WP_092430070.1 or WP_092431747.1.
- L-Glutamine + H2O -> L-Glutamate + Ammonium in the cytosol. Glutaminase (EC 6.3.5.5), encoded by WP_092433314.1.
- L-Glutamate + H+ -> 4-Aminobutanoate + CO2 in the cytosol. Glutamate Decarboxylase (EC 4.1.1.15), encoded by WP_092433194.1.
- L-Glutamate + H2O + NAD+ -> 2-Oxoglutarate + H+ + NADH + Ammonium in the cytosol. Glutamate dehydrogenase  NAD (EC 1.4.1.4), encoded by WP_092432642.1.
- L-Glutamate + H2O + NADP+ <-> 2-Oxoglutarate + H+ + NADPH + Ammonium in the cytosol. Glutamate dehydrogenase (NADP) (EC 1.4.1.4), encoded by WP_092427774.1.
- 2-Oxoglutarate + L-Glutamine + H+ + NADPH -> 2 L-Glutamate + NADP+ in the cytosol. Glutamate synthase (NADPH) (EC 1.4.1.13), encoded by WP_092430174.1 and WP_092430175.1.